NAD salvage pathway I (PNC VI cycle)

Organism: Lactococcus lactis 1064-C11
Source: Lactococcus_lactis_1064_C11_PGDB PathoLogic 1.0 (computationally predicted pathway/genome database)

Identifier: PYRIDNUCSAL-PWY
Synonyms: pyridine nucleotide cycling; nicotinamide adenine dinucleotide salvage
Pathway class: NAD Biosynthesis
Evidence: computational

Steps:
1. ATP + nicotinate adenine dinucleotide + L-glutamine + H2O => H+ + L-glutamate + AMP + diphosphate + NAD+ (EC 6.3.5.1; NAD-SYNTH-GLN-RXN)
   enzyme: NH(3)-dependent NAD(+) synthetase, encoded by nadE (PPHIGDPK_00219)
   follows step 6
2. NAD+ + H2O => AMP + β-nicotinamide D-ribonucleotide + 2 H+ (EC 3.6.1.22; NADPYROPHOSPHAT-RXN)
   enzyme: NADH pyrophosphatase, encoded by nudC (PPHIGDPK_00202)
   follows step 7
3. β-nicotinamide D-ribonucleotide + H2O => D-ribofuranose 5-phosphate + nicotinamide + H+ (EC 3.2.2.14, 3.2.2.6; NMNNUCLEOSID-RXN)
   no enzyme is linked to this step in the database
4. nicotinamide + H2O => ammonium + nicotinate (EC 3.5.1.19; NICOTINAMID-RXN)
   enzyme: Nicotinamidase/pyrazinamidase, encoded by pncA (PPHIGDPK_01077)
5. nicotinate + 5-phospho-α-D-ribose 1-diphosphate + ATP + H2O => β-nicotinate D-ribonucleotide + diphosphate + ADP + phosphate (EC 6.3.4.21; NICOTINATEPRIBOSYLTRANS-RXN)
   enzyme: Nicotinate phosphoribosyltransferase pncB2, encoded by pncB2 (PPHIGDPK_00221)
6. β-nicotinate D-ribonucleotide + ATP + H+ => nicotinate adenine dinucleotide + diphosphate (EC 2.7.7.18; NICONUCADENYLYLTRAN-RXN)
   enzyme: putative nicotinate-nucleotide adenylyltransferase, encoded by nadD_2 (PPHIGDPK_01119)
   enzyme: Nicotinate-nucleotide adenylyltransferase, encoded by nadD_1 (PPHIGDPK_00223)
7. ammonium + ATP + nicotinate adenine dinucleotide => H+ + AMP + diphosphate + NAD+ (EC 6.3.1.5; NAD-SYNTH-NH3-RXN)
   enzyme: NH(3)-dependent NAD(+) synthetase, encoded by nadE (PPHIGDPK_00219)

Genes (6): nadE, nudC, pncA, pncB2, nadD_2, nadD_1
